Organism: Granulicella mallensis MP5ACTX8. Proteins placed by automatic annotation (unreviewed entries).

Other members. Genes: AciX8_1346 (G8NZ37)

Pathway: hopanoid biosynthesis (secondary metabolite biosynthesis) in Granulicella mallensis MP5ACTX8.
